Organism: Oryza brachyantha
Source: MapMan bin assignment (PLAZA 5.0)

Genes assigned to this bin (4):
- LOC102700603 (novel plant SNARE 12-like)
- LOC102705088 (novel plant SNARE 13)
- LOC102719967 (novel plant SNARE 11)
- OB12G18250

MapMan bin: Vesicle trafficking > post-Golgi trafficking > target membrane fusion > membrane fusion complexes > Qb-type SNARE components > NPSN-group component
Identifier: 22.3.5.1.2.4
Parent bin: Vesicle trafficking > post-Golgi trafficking > target membrane fusion > membrane fusion complexes > Qb-type SNARE components
